UMP biosynthesis via de novo pathway in Deinococcus deserti VCD115

Class: Pyrimidine metabolism. Proteins placed by automatic annotation (unreviewed entries).

Sub-pathway: (S)-dihydroorotate from bicarbonate
Step 1 of 3: carbamoyl-phosphate synthase (glutamine-hydrolyzing) (EC 6.3.5.5); glutaminase (EC 3.5.1.2). Genes: carA (Deide_00810, C1CXS5)
  hydrogencarbonate + L-glutamine + 2 ATP + H2O = carbamoyl phosphate + L-glutamate + 2 ADP + phosphate + 2 H(+) [RHEA:18633]
  L-glutamine + H2O = L-glutamate + NH4(+) [RHEA:15889]
Step 2 of 3: aspartate carbamoyltransferase (EC 2.1.3.2). Genes: pyrB (Deide_18110, C1CX81)
  carbamoyl phosphate + L-aspartate = N-carbamoyl-L-aspartate + phosphate + H(+) [RHEA:20013]
Step 3 of 3: dihydroorotase (EC 3.5.2.3). Genes: pyrC (Deide_18120, C1CX82)
  (S)-dihydroorotate + H2O = N-carbamoyl-L-aspartate + H(+) [RHEA:24296]

Sub-pathway: UMP from orotate
Step 1 of 2: orotate phosphoribosyltransferase (EC 2.4.2.10). Genes: pyrE (Deide_19850, C1CY31)
  orotidine 5'-phosphate + diphosphate = orotate + 5-phospho-alpha-D-ribose 1-diphosphate [RHEA:10380]
Step 2 of 2: orotidine-5'-phosphate decarboxylase (EC 4.1.1.23). Genes: pyrF (Deide_17030, C1CWV7)
  orotidine 5'-phosphate + H(+) = UMP + CO2 [RHEA:11596]
